A KEGG organism pathway
Organism: Haloarcula hispanica N601 (Prokaryotes > Archaea > Methanobacteriota > Haloarcula)
Projected from a reference pathway through KEGG orthologs, so not all of it need apply to this organism.

Reactions:
- sn-Glycero-3-phosphocholine => sn-Glycerol 3-phosphate + Choline. sn-Glycero-3-phosphocholine + H2O <=> Choline + sn-Glycerol 3-phosphate (R01030, EC 3.1.4.46). Catalysed by glycerophosphoryl diester phosphodiesterase: HISP_12360, HISP_17180.
- Glycerone phosphate => sn-Glycerol 1-phosphate. sn-Glycerol 1-phosphate + NAD+ <=> Glycerone phosphate + NADH + H+ (R05679, EC 1.1.1.261). Catalysed by glycerol-1-phosphate dehydrogenase [NAD(P)+]: egsA (HISP_04765).
- sn-Glycerol 1-phosphate => 3-(O-Geranylgeranyl)-sn-glycerol 1-phosphate. Geranylgeranyl diphosphate + sn-Glycerol 1-phosphate <=> Diphosphate + 3-(O-Geranylgeranyl)-sn-glycerol 1-phosphate (R04158, EC 2.5.1.41). Catalysed by phosphoglycerol geranylgeranyltransferase: HISP_11165.
- 2,3-Bis-(O-geranylgeranyl)-sn-glycerol 1-phosphate => CDP-2,3-bis-(O-geranylgeranyl)-sn-glycerol. CTP + 2,3-Bis-(O-geranylgeranyl)-sn-glycerol 1-phosphate <=> Diphosphate + CDP-2,3-bis-(O-geranylgeranyl)-sn-glycerol (R08966, EC 2.7.7.67). Catalysed by CDP-2,3-bis-(O-geranylgeranyl)-sn-glycerol synthase: HISP_01775.
- CDP-2,3-bis-(O-geranylgeranyl)-sn-glycerol => 2,3-Bis-(O-geranylgeranyl)-sn-glycero-1-phospho-L-serine. CDP-2,3-bis-(O-geranylgeranyl)-sn-glycerol + L-Serine <=> CMP + 2,3-Bis-(O-geranylgeranyl)-sn-glycero-1-phospho-L-serine (R10255, EC 2.7.8.38). Catalysed by archaetidylserine synthase: HISP_07325.
- 2,3-Bis-(O-geranylgeranyl)-sn-glycerol 1-phosphate => 2,3-Bis-(O-phytanyl)-sn-glycerol 1-phosphate. 2,3-Bis-(O-phytanyl)-sn-glycerol 1-phosphate + 8 NAD+ <=> 2,3-Bis-(O-geranylgeranyl)-sn-glycerol 1-phosphate + 8 NADH + 8 H+ (R10325, EC 1.3.1.101). Catalysed by digeranylgeranylglycerophospholipid reductase: HISP_07025.
- 2,3-Bis-(O-geranylgeranyl)-sn-glycerol 1-phosphate => 2,3-Bis-(O-phytanyl)-sn-glycerol 1-phosphate. 2,3-Bis-(O-phytanyl)-sn-glycerol 1-phosphate + 8 NADP+ <=> 2,3-Bis-(O-geranylgeranyl)-sn-glycerol 1-phosphate + 8 NADPH + 8 H+ (R10326, EC 1.3.1.101). Catalysed by digeranylgeranylglycerophospholipid reductase: HISP_07025.
- 2,3-Bis-(O-geranylgeranyl)-sn-glycerol 1-phosphate => 2,3-Bis-(O-phytanyl)-sn-glycerol 1-phosphate. 2,3-Bis-(O-phytanyl)-sn-glycerol 1-phosphate + Acceptor <=> 2,3-Bis-(O-geranylgeranyl)-sn-glycerol 1-phosphate + Reduced acceptor (R10331, EC 1.3.7.11). Catalysed by digeranylgeranylglycerophospholipid reductase: HISP_07025.
- Glycerone phosphate => sn-Glycerol 1-phosphate. sn-Glycerol 1-phosphate + NADP+ <=> Glycerone phosphate + NADPH + H+ (R05680, EC 1.1.1.261). Catalysed by glycerol-1-phosphate dehydrogenase [NAD(P)+]: egsA.
- sn-Glycerol 3-phosphate <=> Glycerone phosphate. sn-Glycerol 3-phosphate + FAD <=> Glycerone phosphate + FADH2 (R00848, EC 1.1.5.3). Catalysed by glycerol-3-phosphate dehydrogenase: HISP_06455, HISP_12555; glycerol-3-phosphate dehydrogenase subunit B: HISP_06460; glycerol-3-phosphate dehydrogenase subunit C: HISP_06465.
- sn-Glycero-3-phosphoethanolamine => Ethanolamine + sn-Glycerol 3-phosphate. sn-Glycero-3-phosphoethanolamine + H2O <=> Ethanolamine + sn-Glycerol 3-phosphate (R01470, EC 3.1.4.46). Catalysed by glycerophosphoryl diester phosphodiesterase: HISP_12360, HISP_17180.

This pathway is Glycerophospholipid metabolism - Haloarcula hispanica N601.
KEGG pathway hhn00564
Class: Metabolism > Lipid metabolism
